Photosynthesis > photophosphorylation > photosystem II > assembly > assembly factor (LTO1)
Daucus carota, MapMan bin assignment (PLAZA 5.0)

Identifier: 1.1.1.3.18
Parent bin: Photosynthesis > photophosphorylation > photosystem II > assembly

Genes assigned to this bin (1):
- DCAR_011589
